Organism: Streptomyces coelicolor A3 2 CFB NBC 0001, genome GCF_008931305.1 (Actinomycetota); 8 of 12 orthologous groups of one pathway present.

- ribA, GTP cyclohydrolase II (COG0807; EC 3.5.4.25): FQ762_RS07280 (WP_003977384.1, 429 aa), FQ762_RS13785 (WP_011028515.1, 214 aa), FQ762_RS34360 (WP_011031080.1, 221 aa)
- ArfB, 2-amino-5-formylamino-6-ribosylaminopyrimidin-4-one 5'-monophosphate deformylase (COG1402; EC 3.5.1.102): FQ762_RS39050 (WP_011031754.1, 263 aa)
- RibD1, Diaminohydroxyphosphoribosylaminopyrimidine deaminase (COG0117; EC 3.5.4.26): FQ762_RS13790 (WP_003976111.1, 381 aa), FQ762_RS21235 (WP_011029438.1, 376 aa)
- RibD2, 5-amino-6-(5-phosphoribosylamino)uracil reductase (COG1985; EC 1.1.1.193): FQ762_RS13790 (WP_003976111.1, 381 aa), FQ762_RS21235 (WP_011029438.1, 376 aa), FQ762_RS31340 (WP_011030623.1, 265 aa)
- RibB, 3,4-dihydroxy-2-butanone 4-phosphate synthase (COG0108; EC 4.1.99.12): FQ762_RS07280 (WP_003977384.1, 429 aa)
- RibE, 6,7-dimethyl-8-ribityllumazine synthase (COG0054; EC 2.5.1.78): FQ762_RS07275 (WP_003977385.1, 161 aa)
- RibC, Riboflavin synthase (COG0307; EC 2.5.1.9): FQ762_RS07290 (WP_003977382.1, 200 aa)
- RibF1, FAD synthase (COG0196; EC 2.7.7.2): FQ762_RS29535 (WP_003973315.1, 318 aa)
Not found in this genome: gch3 (COG2429), RibCA (COG1731), RifK (COG1339), RibL (COG0615)

Pathway or system: Riboflavin/FAD biosynthesis.
